Pathway: Methane metabolism - Tessaracoccus palaemonis
KEGG pathway tej00680
Organism: Tessaracoccus palaemonis (Prokaryotes > Bacteria > Actinomycetota > Tessaracoccus)
Projected from a reference pathway through KEGG orthologs, so not all of it need apply to this organism.
Class: Metabolism > Energy metabolism

Methane is metabolized principally by methanotrophs and methanogens in the global carbon cycle. Methanotrophs consume methane as the only source of carbon, while methanogens produce methane as a metabolic byproduct. Methylotrophs, which are microorganisms that can obtain energy for growth by oxidizing one-carbon compounds, such as methanol and methane, are situated between methanotrophs and methanogens. Methanogens can obtain energy for growth by converting a limited number of substrates to methane under anaerobic conditions. Three types of methanogenic pathways are known: CO2 to methane, methanol to methane, and acetate to methane. Methanogens use 2-mercaptoethanesulfonate (CoM; coenzyme M) as the terminal methyl carrier in methanogenesis and have four enzymes for CoM biosynthesis. Coenzyme B-Coenzyme M heterodisulfide reductase (Hdr), requiring for the final reaction steps of methanogenic pathway, is divided into two types: cytoplasmic HdrABC in most methanogens and membrane-bound HdrED in Methanosarcina species. In methanotrophs and methyltrophs methane is oxidized to form formaldehyde, which is at the diverging point for further oxidation to CO2 for energy source and assimilation for biosynthesis. There are three pathways that convert formaldehyde to C2 or C3 compounds: serine pathway, ribulose monophosphate pathway, and xylulose monophosphate pathway. The first two pathways are found in prokaryotes and the third is found in yeast. As a special case of methylotrophs, various amines can be used as carbon sources in trimethylamine metabolism.

Serine biosynthesis, glycerate-3P => serine (module M00020, complete in this genome):
Step 1: 3-Phospho-D-glycerate => 3-Phosphonooxypyruvate. 3-Phospho-D-glycerate + NAD+ <=> 3-Phosphonooxypyruvate + NADH + H+ (R01513, EC 1.1.1.95). Catalysed by D-3-phosphoglycerate dehydrogenase / 2-oxoglutarate reductase: serA (KDB89_06195).
Step 2: 3-Phosphonooxypyruvate => O-Phospho-L-serine. O-Phospho-L-serine + 2-Oxoglutarate <=> 3-Phosphonooxypyruvate + L-Glutamate (R04173, EC 2.6.1.52). Catalysed by phosphoserine aminotransferase: serC (KDB89_02555).
Step 3: O-Phospho-L-serine => L-Serine. O-Phospho-L-serine + H2O <=> L-Serine + Orthophosphate (R00582, EC 3.1.3.3). Catalysed by phosphoserine phosphatase: serB (KDB89_12350).

Formaldehyde assimilation, ribulose monophosphate pathway (module M00345, partly present):
Step 1: D-Ribulose 5-phosphate + Formaldehyde => D-arabino-Hex-3-ulose 6-phosphate. Reaction R05338. No gene is listed for this step.
Step 2: D-arabino-Hex-3-ulose 6-phosphate => D-Fructose 6-phosphate. Reaction R05339. No gene is listed for this step.
Step 3: D-Fructose 6-phosphate => D-Fructose 1,6-bisphosphate. ATP + D-Fructose 6-phosphate <=> ADP + D-Fructose 1,6-bisphosphate (R00756, EC 2.7.1.11). Catalysed by 6-phosphofructokinase 1: KDB89_08115; ATP-dependent phosphofructokinase / diphosphate-dependent phosphofructokinase: KDB89_12540.
Step 4: D-Fructose 1,6-bisphosphate <=> D-Glyceraldehyde 3-phosphate. D-Fructose 1,6-bisphosphate <=> Glycerone phosphate + D-Glyceraldehyde 3-phosphate (R01068, EC 4.1.2.13). Catalysed by fructose-bisphosphate aldolase, class II: fbaA (KDB89_02070).

Further reactions:
* Glycine => L-Serine. 5,10-Methylenetetrahydrofolate + Glycine + H2O <=> Tetrahydrofolate + L-Serine (R00945, EC 2.1.2.1). Catalysed by glycine hydroxymethyltransferase: KDB89_02345.
* 2-Phospho-D-glycerate <=> Phosphoenolpyruvate. 2-Phospho-D-glycerate <=> Phosphoenolpyruvate + H2O (R00658, EC 4.2.1.11). Catalysed by enolase 1/2/3: eno (KDB89_03000).
* Oxaloacetate => (S)-Malate. (S)-Malate + NAD+ <=> Oxaloacetate + NADH + H+ (R00342, EC 1.1.1.37). Catalysed by malate dehydrogenase: KDB89_01960, KDB89_03995.
* Acetate <=> Acetyl phosphate. ATP + Acetate <=> ADP + Acetyl phosphate (R00315, EC 2.7.2.1). Catalysed by acetate kinase: KDB89_00665.
* Acetyl phosphate <=> Acetyl-CoA. Acetyl-CoA + Orthophosphate <=> CoA + Acetyl phosphate (R00230, EC 2.3.1.8). Catalysed by phosphate acetyltransferase: pta (KDB89_00670).
* Acetate <=> Acetyl-CoA. ATP + Acetate + CoA <=> AMP + Diphosphate + Acetyl-CoA (R00235, EC 6.2.1.1). Catalysed by acetyl-CoA synthetase: KDB89_04120.
* (2R)-3-Sulfolactate => 3-Sulfopyruvate. (2R)-3-Sulfolactate + NAD+ <=> 3-Sulfopyruvate + NADH + H+ (R07136, EC 1.1.1.37). Catalysed by malate dehydrogenase: KDB89_01960, KDB89_03995.
* L-Serine => 5,10-Methylenetetrahydromethanopterin. L-Serine + 5,6,7,8-Tetrahydromethanopterin <=> 5,10-Methylenetetrahydromethanopterin + Glycine + H2O (R09099, EC 2.1.2.1). Catalysed by glycine hydroxymethyltransferase: KDB89_02345.
* 2-Phospho-D-glycerate <=> 3-Phospho-D-glycerate (R01518, EC 5.4.2.11). Catalysed by 2,3-bisphosphoglycerate-dependent phosphoglycerate mutase: KDB89_02290; 2,3-bisphosphoglycerate-dependent phosphoglycerate mutase: KDB89_05785.

Compounds on the reference map, across all species:
CO2; Pyruvate; Acetyl-CoA; Acetate; Oxaloacetate; Glycine; Glyoxylate; Formate; L-Serine; Formaldehyde; Phosphoenolpyruvate; L-Tyrosine; D-Fructose 6-phosphate; Tetrahydrofolate; Glycerone phosphate; D-Glyceraldehyde 3-phosphate; Methanol; 5,10-Methylenetetrahydrofolate; (S)-Malate; Hydroxypyruvate; Glycerone; 3-Phospho-D-glycerate; D-Ribulose 5-phosphate; Methylamine; Acetyl phosphate; D-Xylulose 5-phosphate; CO; D-Glycerate; 2-Oxoadipate; D-Fructose 1,6-bisphosphate; Tyramine; Dimethylamine; Trimethylamine; Sulfoacetaldehyde; 2-Phospho-D-glycerate; Methanofuran; Coenzyme F420; Formylmethanofuran; O-Phospho-L-serine; S-Formylglutathione; N-Methyl-L-glutamate; Reduced coenzyme F420; Trimethylamine N-oxide; 5,6,7,8-Tetrahydromethanopterin; 5-Formyl-5,6,7,8-tetrahydromethanopterin; Methane; 3-Phosphonooxypyruvate; Coenzyme M; 2-(Methylthio)ethanesulfonate; 5,10-Methenyltetrahydromethanopterin; L-Malyl-CoA; 5,10-Methylenetetrahydromethanopterin; 5-Methyl-5,6,7,8-tetrahydromethanopterin; Coenzyme B; 5-Amino-6-(1-D-ribitylamino)uracil; Coenzyme M 7-mercaptoheptanoylthreonine-phosphate heterodisulfide; 3-Sulfopyruvate; D-arabino-Hex-3-ulose 6-phosphate; (2R)-O-Phospho-3-sulfolactate; (2R)-3-Sulfolactate; S-(Hydroxymethyl)glutathione; (R)-(Homo)2-citrate; 2-Oxopimelate; 2-Oxosuberate; 7-Oxoheptanoic acid; 7-Mercaptoheptanoic acid; 7-Mercaptoheptanoylthreonine; (-)-threo-Iso(homo)2-citrate; (R)-(Homo)3-citrate; (-)-threo-Iso(homo)3-citrate; 5-Methyl-H4SPT; Tetrahydrosarcinapterin; Coenzyme F420-3; Coenzyme F420-1; Coenzyme F420-0; 7,8-Didemethyl-8-hydroxy-5-deazariboflavin; (2S)-Lactyl-2-diphospho-5'-guanosine; (2S)-2-Phospholactate; cis-(Homo)2-aconitate; cis-(Homo)3-aconitate; gamma-Glutamyltyramine; (5-Formylfuran-3-yl)methyl phosphate; [5-(Aminomethyl)furan-3-yl]methyl phosphate; [5-(Aminomethyl)furan-3-yl]methyl diphosphate; (4-{4-[2-(gamma-L-Glutamylamino)ethyl]phenoxymethyl}furan-2-yl)methanamine; 5-Amino-5-(4-hydroxybenzyl)-6-(D-ribitylimino)-5,6-dihydrouracil; Dehydro coenzyme F420-0; Enolpyruvoyl-2-diphospho-5'-guanosine

Modules complete in this genome:
* Serine biosynthesis, glycerate-3P => serine (M00020)

Related pathways:
* Glycolysis / Gluconeogenesis; Pentose phosphate pathway; Glycine, serine and threonine metabolism; Lysine biosynthesis; Glyoxylate and dicarboxylate metabolism; Other carbon fixation pathways; Riboflavin metabolism; Folate biosynthesis; Nitrogen metabolism; Sulfur metabolism
